Organism: Streptomyces coelicolor A3(2). Proteins placed by automatic annotation (unreviewed entries).

Other members. Genes: SCO1752 (Q9EWX4), SCO4657 (Q9L0K6)

Pathway: glycosylphosphatidylinositol-anchor biosynthesis (glycolipid biosynthesis) in Streptomyces coelicolor A3(2).
